Phosphatidylglycerol biosynthesis in secondary endosymbiont of Ctenarytaina eucalypti

Class: Phospholipid metabolism. Proteins placed by automatic annotation (unreviewed entries).

Sub-pathway: phosphatidylglycerol from CDP-diacylglycerol
Step 2 of 2: phosphatidylglycerophosphatase (EC 3.1.3.27). Genes: A359_00240 (J3VR68)
  a 1,2-diacyl-sn-glycero-3-phospho-(1'-sn-glycero-3'-phosphate) + H2O = a 1,2-diacyl-sn-glycero-3-phospho-(1'-sn-glycerol) + phosphate [RHEA:33751]
